One subsystem of AGORA2 Arthrobacter castelli DSM 16402, a genome-scale metabolic model of Arthrobacter castelli DSM 16402, version 2.01: 137 reactions and 128 genes (part 1 of 2).

1. 2-Hydroxyphenylacetate transport in via proton symport reversible
   2-Hydroxyphenylacetate [extracellular space] + H+ [extracellular space] <-> 2-Hydroxyphenylacetate [cytosol] + H+ [cytosol]

2. 3-Methyl-2-oxopentanoate transport via proton symport reversible
   3-methyl-2-oxopentanoate [extracellular space] + H+ [extracellular space] <-> 3-methyl-2-oxopentanoate [cytosol] + H+ [cytosol]

3. 4-aminobenzoic acid transport via proton symport
   4-Aminobenzoate [extracellular space] + H+ [extracellular space] -> 4-Aminobenzoate [cytosol] + H+ [cytosol]

4. 4-Hydroxybenzoate transport via proton symport
   4-hydroxybenzoate [extracellular space] + H+ [extracellular space] <-> 4-hydroxybenzoate [cytosol] + H+ [cytosol]

5. (4-hydroxyphenyl)acetaldehyde transport in via proton symport reversible
   (4-hydroxyphenyl)acetaldehyde [extracellular space] + H+ [extracellular space] <-> (4-hydroxyphenyl)acetaldehyde [cytosol] + H+ [cytosol]

6. Acetoacetate Transport via Proton Symport
   Acetoacetate [extracellular space] + H+ [extracellular space] <-> Acetoacetate [cytosol] + H+ [cytosol]
   Genes: g.207043.CDS.397 or g.207043.CDS.1652

7. N-Acetyl-D-glucosamine transport via PEP:Pyr PTS, EC 2.7.1.69
   N-acetyl-D-glucosamine [extracellular space] + Phosphoenolpyruvate [cytosol] -> N-acetyl-D-glucosamine 6-phosphate(2-) [cytosol] + Pyruvate [cytosol]
   Genes: g.207043.CDS.4103 and g.207043.CDS.4125 and unknown genes

8. acetate transporter
   Acetate [extracellular space] <-> Acetate [cytosol]

9. Adenosine Transport Cnt3
   Adenosine [extracellular space] + H+ [extracellular space] <-> Adenosine [cytosol] + H+ [cytosol]
   Genes: g.207043.CDS.1301

10. 2-oxoglutarate reversible transport via symport
   2-Oxoglutarate [extracellular space] + H+ [extracellular space] <-> 2-Oxoglutarate [cytosol] + H+ [cytosol]
   Genes: g.207043.CDS.1686

11. L-alanyl-L-aspartate transport via ABC system
   L-alanyl-L-aspartate [extracellular space] + ATP [cytosol] + H2O [cytosol] -> ADP [cytosol] + L-alanyl-L-aspartate [cytosol] + H+ [cytosol] + phosphate [cytosol]
   Genes: (g.207043.CDS.3397 or g.207043.CDS.4355) or (g.207043.CDS.1560 or g.207043.CDS.1366 or g.207043.CDS.1140 or g.207043.CDS.4428 or g.207043.CDS.1436 or g.207043.CDS.1426 or g.207043.CDS.2067) or (g.207043.CDS.2302 or g.207043.CDS.3839) or (g.207043.CDS.3581 or g.207043.CDS.643 or g.207043.CDS.1943) or (g.207043.CDS.1420 or g.207043.CDS.1360 or g.207043.CDS.1395 or g.207043.CDS.4215 or g.207043.CDS.1889 or g.207043.CDS.4408 or g.207043.CDS.565 or g.207043.CDS.2709)

12. L-alanyl-L-glutamine transport via ABC system
   L-alanyl-L-glutamine [extracellular space] + ATP [cytosol] + H2O [cytosol] -> ADP [cytosol] + L-alanyl-L-glutamine [cytosol] + H+ [cytosol] + phosphate [cytosol]
   Genes: (g.207043.CDS.3397 or g.207043.CDS.4355) or (g.207043.CDS.1560 or g.207043.CDS.1366 or g.207043.CDS.1140 or g.207043.CDS.4428 or g.207043.CDS.1436 or g.207043.CDS.1426 or g.207043.CDS.2067) or (g.207043.CDS.3839 or g.207043.CDS.2302) or (g.207043.CDS.1943 or g.207043.CDS.643 or g.207043.CDS.3581) or (g.207043.CDS.1395 or g.207043.CDS.4215 or g.207043.CDS.1889 or g.207043.CDS.565 or g.207043.CDS.4408 or g.207043.CDS.2709 or g.207043.CDS.1420 or g.207043.CDS.1360)

13. L-alanyl-L-glutamate transport via ABC system
   L-alanyl-L-glutamate [extracellular space] + ATP [cytosol] + H2O [cytosol] -> ADP [cytosol] + L-alanyl-L-glutamate [cytosol] + H+ [cytosol] + phosphate [cytosol]
   Genes: (g.207043.CDS.4355 or g.207043.CDS.3397) or (g.207043.CDS.2067 or g.207043.CDS.1426 or g.207043.CDS.1140 or g.207043.CDS.1366 or g.207043.CDS.1560 or g.207043.CDS.1436 or g.207043.CDS.4428) or (g.207043.CDS.3839 or g.207043.CDS.2302) or (g.207043.CDS.643 or g.207043.CDS.3581 or g.207043.CDS.1943) or (g.207043.CDS.1360 or g.207043.CDS.1420 or g.207043.CDS.2709 or g.207043.CDS.4408 or g.207043.CDS.565 or g.207043.CDS.1889 or g.207043.CDS.4215 or g.207043.CDS.1395)

14. L-alanylglycine transport via ABC system
   L-alanylglycine [extracellular space] + ATP [cytosol] + H2O [cytosol] -> ADP [cytosol] + L-alanylglycine [cytosol] + H+ [cytosol] + phosphate [cytosol]
   Genes: (g.207043.CDS.3397 or g.207043.CDS.4355) or (g.207043.CDS.1426 or g.207043.CDS.2067 or g.207043.CDS.1560 or g.207043.CDS.1140 or g.207043.CDS.1366 or g.207043.CDS.4428 or g.207043.CDS.1436) or (g.207043.CDS.2302 or g.207043.CDS.3839) or (g.207043.CDS.3581 or g.207043.CDS.643 or g.207043.CDS.1943) or (g.207043.CDS.4408 or g.207043.CDS.565 or g.207043.CDS.2709 or g.207043.CDS.1395 or g.207043.CDS.4215 or g.207043.CDS.1889 or g.207043.CDS.1360 or g.207043.CDS.1420)

15. L-alanyl-L-histidine transport via ABC system
   L-alanyl-L-histidine [extracellular space] + ATP [cytosol] + H2O [cytosol] -> ADP [cytosol] + L-alanyl-L-histidine [cytosol] + H+ [cytosol] + phosphate [cytosol]
   Genes: (g.207043.CDS.3397 or g.207043.CDS.4355) or (g.207043.CDS.1140 or g.207043.CDS.1366 or g.207043.CDS.1560 or g.207043.CDS.1436 or g.207043.CDS.4428 or g.207043.CDS.1426 or g.207043.CDS.2067) or (g.207043.CDS.2302 or g.207043.CDS.3839) or (g.207043.CDS.1943 or g.207043.CDS.643 or g.207043.CDS.3581) or (g.207043.CDS.2709 or g.207043.CDS.565 or g.207043.CDS.4408 or g.207043.CDS.1889 or g.207043.CDS.4215 or g.207043.CDS.1395 or g.207043.CDS.1360 or g.207043.CDS.1420)

16. L-alanyl-L-leucine transport via ABC system
   L-alanyl-L-leucine [extracellular space] + ATP [cytosol] + H2O [cytosol] -> ADP [cytosol] + L-alanyl-L-leucine [cytosol] + H+ [cytosol] + phosphate [cytosol]
   Genes: (g.207043.CDS.3397 or g.207043.CDS.4355) or (g.207043.CDS.2067 or g.207043.CDS.1426 or g.207043.CDS.1436 or g.207043.CDS.4428 or g.207043.CDS.1366 or g.207043.CDS.1140 or g.207043.CDS.1560) or (g.207043.CDS.3839 or g.207043.CDS.2302) or (g.207043.CDS.1943 or g.207043.CDS.643 or g.207043.CDS.3581) or (g.207043.CDS.1395 or g.207043.CDS.4215 or g.207043.CDS.1889 or g.207043.CDS.4408 or g.207043.CDS.565 or g.207043.CDS.2709 or g.207043.CDS.1420 or g.207043.CDS.1360)

17. L-alanyl-L-threonine transport via ABC system
   L-alanyl-L-threonine [extracellular space] + ATP [cytosol] + H2O [cytosol] -> ADP [cytosol] + L-alanyl-L-threonine [cytosol] + H+ [cytosol] + phosphate [cytosol]
   Genes: (g.207043.CDS.4355 or g.207043.CDS.3397) or (g.207043.CDS.4428 or g.207043.CDS.1436 or g.207043.CDS.1560 or g.207043.CDS.1140 or g.207043.CDS.1366 or g.207043.CDS.1426 or g.207043.CDS.2067) or (g.207043.CDS.3839 or g.207043.CDS.2302) or (g.207043.CDS.643 or g.207043.CDS.3581 or g.207043.CDS.1943) or (g.207043.CDS.1360 or g.207043.CDS.1420 or g.207043.CDS.2709 or g.207043.CDS.565 or g.207043.CDS.4408 or g.207043.CDS.1889 or g.207043.CDS.4215 or g.207043.CDS.1395)

18. Allatoin transport in via proton symport
   Allantoin [extracellular space] + H+ [extracellular space] <-> Allantoin [cytosol] + H+ [cytosol]
   Genes: g.207043.CDS.1403

19. arbutin transport via PEP:Pyr PTS
   Arbutin [extracellular space] + Phosphoenolpyruvate [cytosol] -> Arbutin 6-phosphate [cytosol] + Pyruvate [cytosol]
   Genes: g.207043.CDS.4125 and g.207043.CDS.4103 and unknown genes

20. L-arabinose transport via ABC system, EC 3.6.3.17
   L-arabinose [extracellular space] + ATP [cytosol] + H2O [cytosol] -> ADP [cytosol] + L-arabinose [cytosol] + H+ [cytosol] + phosphate [cytosol]
   Genes: (g.207043.CDS.2676 and unknown gene and g.207043.CDS.2724) or g.207043.CDS.2210 or g.207043.CDS.2939 or g.207043.CDS.2757

21. arsenobetaine transport in via proton symport
   Arsenobetaine [extracellular space] + H+ [extracellular space] <-> Arsenobetaine [cytosol] + H+ [cytosol]
   Genes: g.207043.CDS.904

22. Biotin transport via ABC system
   ATP [cytosol] + Biotin [extracellular space] + H2O [cytosol] -> ADP [cytosol] + Biotin [cytosol] + H+ [cytosol] + phosphate [cytosol]
   Genes: g.207043.CDS.194

23. Butyrate transport via proton symport
   Butyrate [extracellular space] + H+ [extracellular space] -> Butyrate [cytosol] + H+ [cytosol]
   Genes: g.207043.CDS.397 or g.207043.CDS.1652

24. Benzamide transport via proton symport
   Benzamide [extracellular space] + H+ [extracellular space] <-> Benzamide [cytosol] + H+ [cytosol]

25. beta-glucuronidase reaction product export Benzoate
   benzoate [cytosol] -> benzoate [extracellular space]

26. Calcium transport via proton antiport, irreversible
   calcium(2+) [extracellular space] + H+ [cytosol] -> calcium(2+) [cytosol] + H+ [extracellular space]

27. cadmium transport out via ABC system, EC 3.6.3.3, 3.6.3.46
   ATP [cytosol] + Cadmium [cytosol] + H2O [cytosol] -> ADP [cytosol] + Cadmium [extracellular space] + H+ [cytosol] + phosphate [cytosol]
   Genes: g.207043.CDS.2715 or g.207043.CDS.2264 or g.207043.CDS.4414 or g.207043.CDS.2342

28. cadmium transport out via antiport, reversible
   Cadmium [cytosol] + H+ [extracellular space] + potassium [extracellular space] <-> Cadmium [extracellular space] + H+ [cytosol] + potassium [cytosol]
   Genes: g.207043.CDS.4274 or g.207043.CDS.4016 or g.207043.CDS.2267

29. potassium transport via uniport reversible (facilitated diffusion)
   potassium [extracellular space] <-> potassium [cytosol]

30. potassium proton antiporter irreversible
   H+ [extracellular space] + potassium [cytosol] -> H+ [cytosol] + potassium [extracellular space]
   Genes: g.207043.CDS.2790 or (g.207043.CDS.2373 or g.207043.CDS.2161 or g.207043.CDS.2285)

31. Zinc transport out via antiport
   H+ [extracellular space] + potassium [extracellular space] + Zinc [cytosol] <-> H+ [cytosol] + potassium [cytosol] + Zinc [extracellular space]
   Genes: g.207043.CDS.4274 or g.207043.CDS.2267 or g.207043.CDS.4016

32. zinc transport via ABC system, EC 3.6.3.5
   ATP [cytosol] + H2O [cytosol] + Zinc [extracellular space] -> ADP [cytosol] + H+ [cytosol] + phosphate [cytosol] + Zinc [cytosol]
   Genes: g.207043.CDS.3703 and g.207043.CDS.3855 and g.207043.CDS.3256

33. L-cysteinylglycine transport via ABC system
   ATP [cytosol] + L-cysteinylglycine [extracellular space] + H2O [cytosol] -> ADP [cytosol] + L-cysteinylglycine [cytosol] + H+ [cytosol] + phosphate [cytosol]
   Genes: (g.207043.CDS.3397 or g.207043.CDS.4355) or (g.207043.CDS.1560 or g.207043.CDS.1140 or g.207043.CDS.1366 or g.207043.CDS.4428 or g.207043.CDS.1436 or g.207043.CDS.1426 or g.207043.CDS.2067) or (g.207043.CDS.3839 or g.207043.CDS.2302) or (g.207043.CDS.3581 or g.207043.CDS.643 or g.207043.CDS.1943) or (g.207043.CDS.4408 or g.207043.CDS.565 or g.207043.CDS.2709 or g.207043.CDS.1395 or g.207043.CDS.4215 or g.207043.CDS.1889 or g.207043.CDS.1360 or g.207043.CDS.1420)

34. choline transport via proton symport, reversible
   Choline [extracellular space] + H+ [extracellular space] <-> Choline [cytosol] + H+ [cytosol]
   Genes: g.207043.CDS.1721 or g.207043.CDS.718 or g.207043.CDS.109 or g.207043.CDS.1297 or g.207043.CDS.1631 or g.207043.CDS.2152

35. CO2 Transporter via Diffusion
   CO2 [extracellular space] <-> CO2 [cytosol]

36. cobalt transport in/out via permease (no H+)
   Co2+ [cytosol] <-> Co2+ [extracellular space]
   Genes: g.207043.CDS.2365

37. cytosine transport in via proton symport
   cytosine [extracellular space] + H+ [extracellular space] -> cytosine [cytosol] + H+ [cytosol]
   Genes: g.207043.CDS.1403

38. Cytidine Transport in via Proton Symport, Reversible
   Cytidine [extracellular space] + H+ [extracellular space] <-> Cytidine [cytosol] + H+ [cytosol]
   Genes: g.207043.CDS.1301

39. deoxyadenosine transport in via proton symport reversible
   2-deoxyadenosine [extracellular space] + H+ [extracellular space] <-> 2-deoxyadenosine [cytosol] + H+ [cytosol]
   Genes: unknown gene and g.207043.CDS.1301

40. deoxycytidine transport in via proton symport reversible
   Deoxycytidine [extracellular space] + H+ [extracellular space] <-> Deoxycytidine [cytosol] + H+ [cytosol]
   Genes: g.207043.CDS.1301

41. deoxyguanosine transport in via proton symport
   Deoxyguanosine [extracellular space] + H+ [extracellular space] -> Deoxyguanosine [cytosol] + H+ [cytosol]
   Genes: g.207043.CDS.1301

42. deoxyinosine transport in via proton symport
   Deoxyinosine [extracellular space] + H+ [extracellular space] -> Deoxyinosine [cytosol] + H+ [cytosol]
   Genes: g.207043.CDS.1301

43. Deoxyribose transport via ABC system
   ATP [cytosol] + 2-deoxy-D-ribose [extracellular space] + H2O [cytosol] -> ADP [cytosol] + 2-deoxy-D-ribose [cytosol] + H+ [cytosol] + phosphate [cytosol]
   Genes: g.207043.CDS.1677 and g.207043.CDS.1749 and unknown genes

44. deoxyuridine transport in via proton symport
   Deoxyuridine [extracellular space] + H+ [extracellular space] -> Deoxyuridine [cytosol] + H+ [cytosol]
   Genes: g.207043.CDS.1301

45. iron (III) transport via ABC system, EC 3.6.3.30
   ATP [cytosol] + Fe3+ [extracellular space] + H2O [cytosol] -> ADP [cytosol] + Fe3+ [cytosol] + H+ [cytosol] + phosphate [cytosol]

46. formate transport in via proton symport
   Formate [extracellular space] + H+ [extracellular space] <-> Formate [cytosol] + H+ [cytosol]
   Genes: g.207043.CDS.2171

47. D-fructose transport via PEP:Pyr PTS
   D-Fructose [extracellular space] + Phosphoenolpyruvate [cytosol] -> D-Fructose 1-phosphate [cytosol] + Pyruvate [cytosol]
   Genes: (g.207043.CDS.4186 or g.207043.CDS.1251) and g.207043.CDS.4125 and (g.207043.CDS.4186 or g.207043.CDS.1251) and g.207043.CDS.4103 and (g.207043.CDS.4186 or g.207043.CDS.1251)

48. fumarate reversible transport via symport
   Fumarate [extracellular space] + H+ [extracellular space] <-> Fumarate [cytosol] + H+ [cytosol]
   Genes: g.207043.CDS.1520 or g.207043.CDS.995

49. Galactitol transport via PEP:Pyr PTS
   galactitol [extracellular space] + Phosphoenolpyruvate [cytosol] -> Galactitol 1-phosphate [cytosol] + Pyruvate [cytosol]
   Genes: unknown genes and g.207043.CDS.4125 and g.207043.CDS.4103 and unknown gene

50. D-glucosamine transport via PEP:Pyr PTS
   D-Glucosamine [extracellular space] + Phosphoenolpyruvate [cytosol] -> D-Glucosamine 6-phosphate [cytosol] + Pyruvate [cytosol]
   Genes: g.207043.CDS.4103 and g.207043.CDS.4125

51. D-glucose transport via ABC system, EC 3.6.3.17
   ATP [cytosol] + D-glucose [extracellular space] + H2O [cytosol] -> ADP [cytosol] + D-glucose [cytosol] + H+ [cytosol] + phosphate [cytosol]
   Genes: g.207043.CDS.2676 and unknown gene and g.207043.CDS.2724

52. D-glucose transport via PEP:Pyr PTS
   D-glucose [extracellular space] + Phosphoenolpyruvate [cytosol] -> D-Glucose 6-phosphate [cytosol] + Pyruvate [cytosol]
   Genes: unknown genes and g.207043.CDS.4103 and g.207043.CDS.4125 and unknown gene

53. D-glucose transport in via proton symport
   D-glucose [extracellular space] + H+ [extracellular space] -> D-glucose [cytosol] + H+ [cytosol]
   Genes: g.207043.CDS.3666 or g.207043.CDS.1455

54. L-glutamine transport via ABC system, EC 3.6.3.21
   ATP [cytosol] + L-glutamine [extracellular space] + H2O [cytosol] -> ADP [cytosol] + L-glutamine [cytosol] + H+ [cytosol] + phosphate [cytosol]
   Genes: (g.207043.CDS.608 or g.207043.CDS.351) and unknown gene and (g.207043.CDS.1621 or g.207043.CDS.732)

55. L-glutamate transport via proton symport, reversible
   L-glutamate [extracellular space] + H+ [extracellular space] <-> L-glutamate [cytosol] + H+ [cytosol]
   Genes: g.207043.CDS.4206 or g.207043.CDS.3365

56. Glycyl-L-asparagine transport via ABC system
   ATP [cytosol] + Glycyl-L-asparagine [extracellular space] + H2O [cytosol] -> ADP [cytosol] + Glycyl-L-asparagine [cytosol] + H+ [cytosol] + phosphate [cytosol]
   Genes: (g.207043.CDS.3397 or g.207043.CDS.4355) or (g.207043.CDS.1436 or g.207043.CDS.4428 or g.207043.CDS.1140 or g.207043.CDS.1366 or g.207043.CDS.1560 or g.207043.CDS.1426 or g.207043.CDS.2067) or (g.207043.CDS.2302 or g.207043.CDS.3839) or (g.207043.CDS.643 or g.207043.CDS.3581 or g.207043.CDS.1943) or (g.207043.CDS.1420 or g.207043.CDS.1360 or g.207043.CDS.1395 or g.207043.CDS.4215 or g.207043.CDS.1889 or g.207043.CDS.565 or g.207043.CDS.4408 or g.207043.CDS.2709)

57. Glycyl-L-aspartate transport via ABC system
   ATP [cytosol] + Glycyl-L-aspartate [extracellular space] + H2O [cytosol] -> ADP [cytosol] + Glycyl-L-aspartate [cytosol] + H+ [cytosol] + phosphate [cytosol]
   Genes: (g.207043.CDS.3397 or g.207043.CDS.4355) or (g.207043.CDS.1560 or g.207043.CDS.1366 or g.207043.CDS.1140 or g.207043.CDS.4428 or g.207043.CDS.1436 or g.207043.CDS.2067 or g.207043.CDS.1426) or (g.207043.CDS.3839 or g.207043.CDS.2302) or (g.207043.CDS.1943 or g.207043.CDS.3581 or g.207043.CDS.643) or (g.207043.CDS.1420 or g.207043.CDS.1360 or g.207043.CDS.1395 or g.207043.CDS.1889 or g.207043.CDS.4215 or g.207043.CDS.565 or g.207043.CDS.4408 or g.207043.CDS.2709)

58. Glycine betaine transport via ABC system
   ATP [cytosol] + glycine betaine [extracellular space] + H2O [cytosol] -> ADP [cytosol] + glycine betaine [cytosol] + H+ [cytosol] + phosphate [cytosol]
   Genes: (g.207043.CDS.1112 or g.207043.CDS.1230 or g.207043.CDS.823 or g.207043.CDS.540) or g.207043.CDS.1015 or g.207043.CDS.1387

59. Glycine betaine transport via proton symport, reversible
   glycine betaine [extracellular space] + H+ [extracellular space] <-> glycine betaine [cytosol] + H+ [cytosol]
   Genes: g.207043.CDS.904

60. sn-Glycerol 3-phosphate transport via ABC system, EC 3.6.3.20
   ATP [cytosol] + Glycerol 3-phosphate [extracellular space] + H2O [cytosol] -> ADP [cytosol] + Glycerol 3-phosphate [cytosol] + H+ [cytosol] + phosphate [cytosol]
   Genes: g.207043.CDS.3278

61. Gly-Cys ABC transporter
   ATP [cytosol] + Gly-Cys [extracellular space] + H2O [cytosol] -> ADP [cytosol] + Gly-Cys [cytosol] + H+ [cytosol] + phosphate [cytosol]
   Genes: (g.207043.CDS.3397 or g.207043.CDS.4355) or (g.207043.CDS.1426 or g.207043.CDS.2067 or g.207043.CDS.1436 or g.207043.CDS.4428 or g.207043.CDS.1366 or g.207043.CDS.1140 or g.207043.CDS.1560) or (g.207043.CDS.2302 or g.207043.CDS.3839) or (g.207043.CDS.3581 or g.207043.CDS.643 or g.207043.CDS.1943) or (g.207043.CDS.4408 or g.207043.CDS.565 or g.207043.CDS.2709 or g.207043.CDS.1395 or g.207043.CDS.4215 or g.207043.CDS.1889 or g.207043.CDS.1360 or g.207043.CDS.1420)

62. Glycerol Transport via Channel
   Glycerol [cytosol] <-> Glycerol [extracellular space]
   Genes: g.207043.CDS.595

63. Glycyl-L-glutamine transport via ABC system
   ATP [cytosol] + Glycyl-L-glutamine [extracellular space] + H2O [cytosol] -> ADP [cytosol] + Glycyl-L-glutamine [cytosol] + H+ [cytosol] + phosphate [cytosol]
   Genes: (g.207043.CDS.3397 or g.207043.CDS.4355) or (g.207043.CDS.2067 or g.207043.CDS.1426 or g.207043.CDS.1436 or g.207043.CDS.4428 or g.207043.CDS.1366 or g.207043.CDS.1140 or g.207043.CDS.1560) or (g.207043.CDS.2302 or g.207043.CDS.3839) or (g.207043.CDS.643 or g.207043.CDS.3581 or g.207043.CDS.1943) or (g.207043.CDS.4408 or g.207043.CDS.565 or g.207043.CDS.2709 or g.207043.CDS.1395 or g.207043.CDS.4215 or g.207043.CDS.1889 or g.207043.CDS.1360 or g.207043.CDS.1420)

64. Glycyl-L-glutamate transport via ABC system
   ATP [cytosol] + Glycyl-L-glutamate [extracellular space] + H2O [cytosol] -> ADP [cytosol] + Glycyl-L-glutamate [cytosol] + H+ [cytosol] + phosphate [cytosol]
   Genes: (g.207043.CDS.3397 or g.207043.CDS.4355) or (g.207043.CDS.2067 or g.207043.CDS.1426 or g.207043.CDS.4428 or g.207043.CDS.1436 or g.207043.CDS.1560 or g.207043.CDS.1140 or g.207043.CDS.1366) or (g.207043.CDS.2302 or g.207043.CDS.3839) or (g.207043.CDS.643 or g.207043.CDS.3581 or g.207043.CDS.1943) or (g.207043.CDS.1420 or g.207043.CDS.1360 or g.207043.CDS.1395 or g.207043.CDS.4215 or g.207043.CDS.1889 or g.207043.CDS.565 or g.207043.CDS.4408 or g.207043.CDS.2709)

Subsystem: Transport, extracellular